Formaldehyde degradation in Thermothielavioides terrestris NRRL 8126

Class: One-carbon metabolism. Proteins placed by automatic annotation (unreviewed entries).

Sub-pathway: formate from formaldehyde (glutathione route)
Step 1 of 3: S-(hydroxymethyl)glutathione synthase (EC 4.4.1.22). Genes: THITE_49799 (G2RGS9)
  S-(hydroxymethyl)glutathione = glutathione + formaldehyde [RHEA:22488]
